Pathway: Chlorocyclohexane and chlorobenzene degradation - Paenibacillus sp. JDR-2
KEGG pathway pjd00361
Organism: Paenibacillus sp. JDR-2 (Prokaryotes > Bacteria > Bacilli > Paenibacillus)
Projected from a reference pathway through KEGG orthologs, so not all of it need apply to this organism.
Class: Metabolism > Xenobiotics biodegradation and metabolism

Reactions
* 1,3,4,6-Tetrachloro-1,4-cyclohexadiene => 2,4,5-Trichloro-2,5-cyclohexadiene-1-ol. 1,3,4,6-Tetrachloro-1,4-cyclohexadiene + H2O <=> 2,4,5-Trichloro-2,5-cyclohexadiene-1-ol + Hydrochloric acid (R05369, EC 3.8.1.5). Catalysed by haloalkane dehalogenase: Pjdr2_1472, Pjdr2_1756.
* 2,4,5-Trichloro-2,5-cyclohexadiene-1-ol => 2,5-Dichloro-2,5-cyclohexadiene-1,4-diol. 2,4,5-Trichloro-2,5-cyclohexadiene-1-ol + H2O <=> 2,5-Dichloro-2,5-cyclohexadiene-1,4-diol + Hydrochloric acid (R05370, EC 3.8.1.5). Catalysed by haloalkane dehalogenase: Pjdr2_1472, Pjdr2_1756.
* Chloroacetic acid => Glycolate. Chloroacetic acid + H2O <=> Glycolate + Hydrochloric acid (R05287, EC 3.8.1.2). Catalysed by 2-haloacid dehalogenase: Pjdr2_4007, Pjdr2_2993.
* 4-Chlorocatechol => 5-Chloro-2-hydroxymuconic semialdehyde. 4-Chlorocatechol + Oxygen <=> 5-Chloro-2-hydroxymuconic semialdehyde (R05406, EC 1.13.11.2). Catalysed by catechol 2,3-dioxygenase: Pjdr2_2046.
* beta-1,2,3,4,5,6-Hexachlorocyclohexane => beta-2,3,4,5,6-Pentachlorocyclohexanol. beta-1,2,3,4,5,6-Hexachlorocyclohexane + H2O <=> beta-2,3,4,5,6-Pentachlorocyclohexanol + Hydrochloric acid (R07669, EC 3.8.1.5). Catalysed by haloalkane dehalogenase: Pjdr2_1472, Pjdr2_1756.
* beta-2,3,4,5,6-Pentachlorocyclohexanol => beta-2,3,5,6-Tetrachloro-1,4-cyclohexanediol. beta-2,3,4,5,6-Pentachlorocyclohexanol + H2O <=> beta-2,3,5,6-Tetrachloro-1,4-cyclohexanediol + Hydrochloric acid (R07670, EC 3.8.1.5). Catalysed by haloalkane dehalogenase: Pjdr2_1472, Pjdr2_1756.

Compounds on the reference map, across all species
CO2; Succinate; Catechol; Phenol; Glycolate; Hydroquinone; 2-Hydroxymuconate semialdehyde; Benzene; 4-Chlorophenol; 2-Maleylacetate; 4-Chlorocatechol; Pentachlorophenol; 2,4-Dichlorophenol; Benzene-1,2,4-triol; 3,5-Dichlorocatechol; Tetrachlorohydroquinone; 2-Chloro-cis,cis-muconate; 3-Chloro-cis,cis-muconate; 2,4-Dichlorophenoxyacetate; 2,4-Dichloro-cis,cis-muconate; cis-1,2-Dihydrobenzene-1,2-diol; cis-4-Carboxymethylenebut-2-en-4-olide; 2-Chloro-2,5-dihydro-5-oxofuran-2-acetate; cis-2-Chloro-4-carboxymethylenebut-2-en-1,4-olide; trans-2-Chloro-4-carboxymethylenebut-2-en-1,4-olide; 3-Chlorocatechol; 6-Chlorobenzene-1,2,4-triol; 2-Chloromaleylacetate; 1,2,4-Trichlorobenzene; gamma-Pentachlorocyclohexene; 1,3,4,6-Tetrachloro-1,4-cyclohexadiene; 2,4,5-Trichloro-2,5-cyclohexadiene-1-ol; 2,5-Dichloro-2,5-cyclohexadiene-1,4-diol; 2,5-Dichlorohydroquinone; Chlorohydroquinone; 2,5-Dichlorophenol; cis,cis-4-Hydroxymuconic semialdehyde; Chloroacetic acid; beta-1,2,3,4,5,6-Hexachlorocyclohexane; delta-3,4,5,6-Tetrachlorocyclohexene; Chlorobenzene; Lindane; 4-Chlorophenoxyacetate; 5-Chloro-2-hydroxymuconic semialdehyde; Protoanemonin; cis-Acetylacrylate; 1,4-Dichlorobenzene; 3,6-Dichloro-cis-1,2-dihydroxycyclohexa-3,5-diene; 3,6-Dichlorocatechol; 2,5-Dichloro-cis,cis-muconate; 2,6-Dichlorophenol; 2,6-Dichlorohydroquinone; 2,4,6-Trichlorophenol; 2,3,6-Trichlorohydroquinone; 2,4,5-Trichlorophenoxyacetic acid; 2,4,5-Trichlorophenol; 5-Chloro-1,2,4-trihydroxybenzene; 2-Hydroxy-1,4-benzoquinone; 5,6-Dichloro-1,3-cyclohexadiene; 3,4,6-Trichlorocatechol; 3,4,6-Trichloro-cis-1,2-dihydroxycyclohexa-3,5-diene; 2,3,5-Trichloro-cis,cis-muconate; 2,5-Dichloro-carboxymethylenebut-2-en-4-olide; 2,5-Dichloro-4-oxohex-2-enedioate; 2-Chloro-3-oxoadipate; 3-Chloro-cis-1,2-dihydroxycyclohexa-3,5-diene; trans-4-Carboxymethylenebut-2-en-4-olide; 2,4-Dichloroaniline; 4-Chloroaniline; beta-2,3,4,5,6-Pentachlorocyclohexanol; beta-2,3,5,6-Tetrachloro-1,4-cyclohexanediol; 3-Chloro-2-hydroxymuconic semialdehyde; 1,2,3,4-Tetrachlorobenzene; cis-Chlorobenzene dihydrodiol; Tetrachlorocatechol; Tetrachloro-cis,cis-muconate; 2,3,5-Trichlorodienelactone; 2,3,5-Trichloromaleylacetate; 2,4-Dichloro-3-oxoadipate; Chloranil; 2,6-Dichloro-p-benzoquinone; 2,5-Dichloro-p-benzoquinone; 5-Chloro-2-hydroxy-p-benzoquinone

Related pathways
* Citrate cycle (TCA cycle); Benzoate degradation; Glyoxylate and dicarboxylate metabolism
